# Arginine biosynthesis - Molothrus aeneus (bronzed cowbird)
KEGG pathway maen00220
Organism: Molothrus aeneus (bronzed cowbird) (Eukaryotes > Animals > Birds > Passeriformes)
Projected from a reference pathway through KEGG orthologs, so not all of it need apply to this organism.
Only part of this genome's gene assignments is listed here.
Class: Metabolism > Amino acid metabolism

## Ornithine-ammonia cycle (module M00978, partly present)
1. Ammonia => L-Glutamine. ATP + L-Glutamate + Ammonia <=> ADP + Orthophosphate + L-Glutamine (R00253, EC 6.3.1.2). Catalysed by glutamine synthetase: GLUL (136559886), 136564670.
2. L-Glutamine => Carbamoyl phosphate. 2 ATP + L-Glutamine + HCO3- + H2O <=> 2 ADP + Orthophosphate + L-Glutamate + Carbamoyl phosphate (R00575, EC 6.3.5.5). Catalysed by carbamoyl-phosphate synthase / aspartate carbamoyltransferase / dihydroorotase: CAD (136555120).
3. Carbamoyl phosphate => L-Citrulline. Carbamoyl phosphate + L-Ornithine <=> Orthophosphate + L-Citrulline (R01398, EC 2.1.3.3). Catalysed by ornithine carbamoyltransferase: OTC (136553737).
4. L-Citrulline => N-(L-Arginino)succinate. ATP + L-Citrulline + L-Aspartate <=> AMP + Diphosphate + N-(L-Arginino)succinate (R01954, EC 6.3.4.5). Catalysed by argininosuccinate synthase: ASS1 (136564666).
5. N-(L-Arginino)succinate => L-Arginine. Reaction R01086.
6. L-Arginine => CO2 + Ammonia. Reaction R13308.

## Further reactions
- N-Acetylornithine => L-Ornithine. N-Acetylornithine + H2O <=> Acetate + L-Ornithine (R00669, EC 3.5.1.14). Catalysed by aminoacylase: ACY1 (136561891).
- L-Arginine => L-Ornithine + Urea. L-Arginine + H2O <=> L-Ornithine + Urea (R00551, EC 3.5.3.1). Catalysed by arginase: ARG2 (136558453).
- L-Glutamate <=> Ammonia. L-Glutamate + NAD+ + H2O <=> 2-Oxoglutarate + Ammonia + NADH + H+ (R00243, EC 1.4.1.3). Catalysed by glutamate dehydrogenase (NAD(P)+): GLUD1 (136559170).
- L-Glutamate <=> Ammonia. L-Glutamate + NADP+ + H2O <=> 2-Oxoglutarate + Ammonia + NADPH + H+ (R00248, EC 1.4.1.3). Catalysed by glutamate dehydrogenase (NAD(P)+): GLUD1.
- L-Arginine <=> L-Citrulline. 2 L-Arginine + 4 Oxygen + 3 NADPH + 3 H+ <=> 2 Nitric oxide + 2 L-Citrulline + 3 NADP+ + 4 H2O (R00557, EC 1.14.13.39). Catalysed by nitric-oxide synthase, brain: NOS1 (136564500); nitric-oxide synthase, inducible: NOS2 (136564989).
- L-Glutamine => Ammonia. L-Glutamine + H2O <=> L-Glutamate + Ammonia (R00256, EC 3.5.1.2, 6.3.5.5). Catalysed by glutaminase: GLS (136558556); carbamoyl-phosphate synthase / aspartate carbamoyltransferase / dihydroorotase: CAD.
- 2-Oxoglutarate => L-Glutamate. L-Aspartate + 2-Oxoglutarate <=> Oxaloacetate + L-Glutamate (R00355, EC 2.6.1.1). Catalysed by aspartate aminotransferase, mitochondrial: GOT2 (136561201).
